L-valine biosynthesis in Paroceanicella profunda

Class: Amino-acid biosynthesis. Proteins placed by automatic annotation (unreviewed entries).

Sub-pathway: L-valine from pyruvate
Step 1 of 4: acetolactate synthase (EC 2.2.1.6). Genes: ilvN (FDP22_00965, A0A5B8FFZ3), FDP22_00960 (A0A5B8FPQ4)
  2 pyruvate + H(+) = (2S)-2-acetolactate + CO2 [RHEA:25249]
Step 2 of 4: ketol-acid reductoisomerase (NADP(+)) (EC 1.1.1.86); ketol-acid reductoisomerase [NAD(P)(+)] (EC 1.1.1.383). Genes: ilvC (FDP22_00970, A0A5B8FG71)
  (2R)-2,3-dihydroxy-3-methylbutanoate + NADP(+) = (2S)-2-acetolactate + NADPH + H(+) [RHEA:22068]
  (2R,3R)-2,3-dihydroxy-3-methylpentanoate + NADP(+) = (S)-2-ethyl-2-hydroxy-3-oxobutanoate + NADPH + H(+) [RHEA:13493]
Step 3 of 4: dihydroxy-acid dehydratase (EC 4.2.1.9). Genes: ilvD (FDP22_03470, A0A5B8FGB5), ilvD (FDP22_13195, A0A5B8FHV9)
  (2R)-2,3-dihydroxy-3-methylbutanoate = 3-methyl-2-oxobutanoate + H2O [RHEA:24809]
  (2R,3R)-2,3-dihydroxy-3-methylpentanoate = (S)-3-methyl-2-oxopentanoate + H2O [RHEA:27694]
Step 4 of 4: branched-chain-amino-acid transaminase (EC 2.6.1.42). Genes: ilvE (FDP22_04660, A0A5B8FYA2)
  L-leucine + 2-oxoglutarate = 4-methyl-2-oxopentanoate + L-glutamate [RHEA:18321]
  L-valine + 2-oxoglutarate = 3-methyl-2-oxobutanoate + L-glutamate [RHEA:24813]
  L-isoleucine + 2-oxoglutarate = (S)-3-methyl-2-oxopentanoate + L-glutamate [RHEA:24801]
